Organism: Punica granatum
Source: MapMan bin assignment (PLAZA 5.0)

Subgroup 1 (7):
PGR083G1037, PGR102G2850, PGR042G0005, PGR142G0336, PGR142G0489, PGR042G3789, PGR044G0589

Subgroup 2 (17):
PGR044G0594, PGR102G2629, PGR031G2872, PGR142G1909, PGR119G0091, PGR042G2723, PGR042G1534, PGR031G3825, PGR042G3090, PGR142G2828, PGR142G2249, PGR119G0798, PGR031G2596, PGR042G3319, PGR102G1841, PGR042G1512, PGR044G2514

Subgroup 3 (5):
PGR004G0330, PGR083G0851, PGR102G2498, PGR119G1610, PGR142G0583

Subgroup 4 (9):
PGR004G1331 PGR004G2131 PGR031G0388 PGR031G1539 PGR031G3274 PGR042G2555 PGR044G2060 PGR083G0110 PGR102G3327

MapMan bin: Protein modification > phosphorylation > STE protein kinase superfamily
Identifier: 18.4.2
Parent bin: Protein modification > phosphorylation
Child terms with annotated genes: Protein modification > phosphorylation > STE protein kinase superfamily > protein kinase (MAPKK) (7); Protein modification > phosphorylation > STE protein kinase superfamily > protein kinase (MAP3K-MEKK) (17); Protein modification > phosphorylation > STE protein kinase superfamily > protein kinase (MAP4K) (5); Protein modification > phosphorylation > STE protein kinase superfamily > protein kinase (MAP3K-WNK) (9)
